Aory_draft (panAsp-GEM): Fatty acid metabolism
Organism: Aspergillus oryzae
116 reactions and 24 genes.

reaction | equation | compartment | EC | gene rule | PMID
r1283: Long-chain-fatty-acid-CoA ligase | ATP + butyrate + CoA → AMP + butyryl-CoA + H2O + diphosphate | cytosol | 6.2.1.3 | AO090011000289 | -
r1284: Long-chain-fatty-acid-CoA ligase | ATP + butyrate + CoA → AMP + butyryl-CoA + H2O + diphosphate | cytosol | 6.2.1.3 | AO090003000186 | -
r1285: Long-chain-fatty-acid-CoA ligase | ATP + butyrate + CoA → AMP + butyryl-CoA + H2O + diphosphate | cytosol | 6.2.1.3 | AO090011000336 | -
r1286: Long-chain-fatty-acid-CoA ligase | ATP + butyrate + CoA → AMP + butyryl-CoA + H2O + diphosphate | cytosol | 6.2.1.3 | AO090012000629 | -
r1287: Long-chain-fatty-acid-CoA ligase | ATP + butyrate + CoA → AMP + butyryl-CoA + H2O + diphosphate | cytosol | 6.2.1.3 | AO090012000402 | -
r1288: Long-chain-fatty-acid-CoA ligase | ATP + hexanoate + CoA → AMP + hexanoyl-CoA + H2O + diphosphate | cytosol | 6.2.1.3 | AO090011000289 | -
r1289: Long-chain-fatty-acid-CoA ligase | ATP + hexanoate + CoA → AMP + hexanoyl-CoA + H2O + diphosphate | cytosol | 6.2.1.3 | AO090003000186 | -
r1290: Long-chain-fatty-acid-CoA ligase | ATP + hexanoate + CoA → AMP + hexanoyl-CoA + H2O + diphosphate | cytosol | 6.2.1.3 | AO090011000336 | -
r1291: Long-chain-fatty-acid-CoA ligase | ATP + hexanoate + CoA → AMP + hexanoyl-CoA + H2O + diphosphate | cytosol | 6.2.1.3 | AO090012000629 | -
r1292: Long-chain-fatty-acid-CoA ligase | ATP + hexanoate + CoA → AMP + hexanoyl-CoA + H2O + diphosphate | cytosol | 6.2.1.3 | AO090012000402 | -
r1293: Long-chain-fatty-acid-CoA ligase | ATP + octanoate + CoA → AMP + octanoyl-CoA + H2O + diphosphate | cytosol | 6.2.1.3 | AO090011000289 | -
r1294: Long-chain-fatty-acid-CoA ligase | ATP + octanoate + CoA → AMP + octanoyl-CoA + H2O + diphosphate | cytosol | 6.2.1.3 | AO090003000186 | -
r1295: Long-chain-fatty-acid-CoA ligase | ATP + octanoate + CoA → AMP + octanoyl-CoA + H2O + diphosphate | cytosol | 6.2.1.3 | AO090011000336 | -
r1296: Long-chain-fatty-acid-CoA ligase | ATP + octanoate + CoA → AMP + octanoyl-CoA + H2O + diphosphate | cytosol | 6.2.1.3 | AO090012000629 | -
r1297: Long-chain-fatty-acid-CoA ligase | ATP + octanoate + CoA → AMP + octanoyl-CoA + H2O + diphosphate | cytosol | 6.2.1.3 | AO090012000402 | -
r1298: Long-chain-fatty-acid-CoA ligase | ATP + decanoate + CoA → AMP + decanoyl-CoA + H2O + diphosphate | cytosol | 6.2.1.3 | AO090011000289 | -
r1299: Long-chain-fatty-acid-CoA ligase | ATP + decanoate + CoA → AMP + decanoyl-CoA + H2O + diphosphate | cytosol | 6.2.1.3 | AO090003000186 | -
r1300: Long-chain-fatty-acid-CoA ligase | ATP + decanoate + CoA → AMP + decanoyl-CoA + H2O + diphosphate | cytosol | 6.2.1.3 | AO090011000336 | -
r1301: Long-chain-fatty-acid-CoA ligase | ATP + decanoate + CoA → AMP + decanoyl-CoA + H2O + diphosphate | cytosol | 6.2.1.3 | AO090012000629 | -
r1302: Long-chain-fatty-acid-CoA ligase | ATP + decanoate + CoA → AMP + decanoyl-CoA + H2O + diphosphate | cytosol | 6.2.1.3 | AO090012000402 | -
r1303: Long-chain-fatty-acid-CoA ligase | ATP + laurate + CoA → AMP + lauroyl-CoA + H2O + diphosphate | cytosol | 6.2.1.3 | AO090011000289 | -
r1304: Long-chain-fatty-acid-CoA ligase | ATP + laurate + CoA → AMP + lauroyl-CoA + H2O + diphosphate | cytosol | 6.2.1.3 | AO090003000186 | -
r1305: Long-chain-fatty-acid-CoA ligase | ATP + laurate + CoA → AMP + lauroyl-CoA + H2O + diphosphate | cytosol | 6.2.1.3 | AO090011000336 | -
r1306: Long-chain-fatty-acid-CoA ligase | ATP + laurate + CoA → AMP + lauroyl-CoA + H2O + diphosphate | cytosol | 6.2.1.3 | AO090012000629 | -
r1307: Long-chain-fatty-acid-CoA ligase | ATP + laurate + CoA → AMP + lauroyl-CoA + H2O + diphosphate | cytosol | 6.2.1.3 | AO090012000402 | -
r1308: Long-chain-fatty-acid-CoA ligase | ATP + myristate + CoA → AMP + myristoyl-CoA + H2O + diphosphate | cytosol | 6.2.1.3 | AO090011000289 | -
r1309: Long-chain-fatty-acid-CoA ligase | ATP + myristate + CoA → AMP + myristoyl-CoA + H2O + diphosphate | cytosol | 6.2.1.3 | AO090003000186 | -
r1310: Long-chain-fatty-acid-CoA ligase | ATP + myristate + CoA → AMP + myristoyl-CoA + H2O + diphosphate | cytosol | 6.2.1.3 | AO090011000336 | -
r1311: Long-chain-fatty-acid-CoA ligase | ATP + myristate + CoA → AMP + myristoyl-CoA + H2O + diphosphate | cytosol | 6.2.1.3 | AO090012000629 | -
r1312: Long-chain-fatty-acid-CoA ligase | ATP + myristate + CoA → AMP + myristoyl-CoA + H2O + diphosphate | cytosol | 6.2.1.3 | AO090012000402 | -
r1313: Long-chain-fatty-acid-CoA ligase | ATP + palmitate + CoA → AMP + palmitoyl-CoA + H2O + diphosphate | cytosol | 6.2.1.3 | AO090011000289 | -
r1314: Long-chain-fatty-acid-CoA ligase | ATP + palmitate + CoA → AMP + palmitoyl-CoA + H2O + diphosphate | cytosol | 6.2.1.3 | AO090003000186 | -
r1315: Long-chain-fatty-acid-CoA ligase | ATP + palmitate + CoA → AMP + palmitoyl-CoA + H2O + diphosphate | cytosol | 6.2.1.3 | AO090011000336 | -
r1316: Long-chain-fatty-acid-CoA ligase | ATP + palmitate + CoA → AMP + palmitoyl-CoA + H2O + diphosphate | cytosol | 6.2.1.3 | AO090012000629 | -
r1317: Long-chain-fatty-acid-CoA ligase | ATP + palmitate + CoA → AMP + palmitoyl-CoA + H2O + diphosphate | cytosol | 6.2.1.3 | AO090012000402 | -
r1318: Long-chain-fatty-acid-CoA ligase | ATP + hexadecenoate + CoA → AMP + hexadecenoyl-CoA + H2O + diphosphate | cytosol | 6.2.1.3 | AO090011000289 | -
r1319: Long-chain-fatty-acid-CoA ligase | ATP + hexadecenoate + CoA → AMP + hexadecenoyl-CoA + H2O + diphosphate | cytosol | 6.2.1.3 | AO090003000186 | -
r1320: Long-chain-fatty-acid-CoA ligase | ATP + hexadecenoate + CoA → AMP + hexadecenoyl-CoA + H2O + diphosphate | cytosol | 6.2.1.3 | AO090011000336 | -
r1321: Long-chain-fatty-acid-CoA ligase | ATP + hexadecenoate + CoA → AMP + hexadecenoyl-CoA + H2O + diphosphate | cytosol | 6.2.1.3 | AO090012000629 | -
r1322: Long-chain-fatty-acid-CoA ligase | ATP + hexadecenoate + CoA → AMP + hexadecenoyl-CoA + H2O + diphosphate | cytosol | 6.2.1.3 | AO090012000402 | -
r1323: Long-chain-fatty-acid-CoA ligase | ATP + hexadecadienoate + CoA → AMP + hexadecadienoyl-CoA + H2O + diphosphate | cytosol | 6.2.1.3 | AO090011000289 | -
r1324: Long-chain-fatty-acid-CoA ligase | ATP + hexadecadienoate + CoA → AMP + hexadecadienoyl-CoA + H2O + diphosphate | cytosol | 6.2.1.3 | AO090003000186 | -
r1325: Long-chain-fatty-acid-CoA ligase | ATP + hexadecadienoate + CoA → AMP + hexadecadienoyl-CoA + H2O + diphosphate | cytosol | 6.2.1.3 | AO090011000336 | -
r1326: Long-chain-fatty-acid-CoA ligase | ATP + hexadecadienoate + CoA → AMP + hexadecadienoyl-CoA + H2O + diphosphate | cytosol | 6.2.1.3 | AO090012000629 | -
r1327: Long-chain-fatty-acid-CoA ligase | ATP + hexadecadienoate + CoA → AMP + hexadecadienoyl-CoA + H2O + diphosphate | cytosol | 6.2.1.3 | AO090012000402 | -
r1328: Long-chain-fatty-acid-CoA ligase | ATP + stearate + CoA → AMP + stearoyl-CoA + H2O + diphosphate | cytosol | 6.2.1.3 | AO090011000289 | -
r1329: Long-chain-fatty-acid-CoA ligase | ATP + stearate + CoA → AMP + stearoyl-CoA + H2O + diphosphate | cytosol | 6.2.1.3 | AO090003000186 | -
r1330: Long-chain-fatty-acid-CoA ligase | ATP + stearate + CoA → AMP + stearoyl-CoA + H2O + diphosphate | cytosol | 6.2.1.3 | AO090011000336 | -
r1331: Long-chain-fatty-acid-CoA ligase | ATP + stearate + CoA → AMP + stearoyl-CoA + H2O + diphosphate | cytosol | 6.2.1.3 | AO090012000629 | -
r1332: Long-chain-fatty-acid-CoA ligase | ATP + stearate + CoA → AMP + stearoyl-CoA + H2O + diphosphate | cytosol | 6.2.1.3 | AO090012000402 | -
r1333: Long-chain-fatty-acid-CoA ligase | ATP + oleic acid + CoA → AMP + oleoyl-CoA + H2O + diphosphate | cytosol | 6.2.1.3 | AO090011000289 | -
r1334: Long-chain-fatty-acid-CoA ligase | ATP + oleic acid + CoA → AMP + oleoyl-CoA + H2O + diphosphate | cytosol | 6.2.1.3 | AO090003000186 | -
r1335: Long-chain-fatty-acid-CoA ligase | ATP + oleic acid + CoA → AMP + oleoyl-CoA + H2O + diphosphate | cytosol | 6.2.1.3 | AO090011000336 | -
r1336: Long-chain-fatty-acid-CoA ligase | ATP + oleic acid + CoA → AMP + oleoyl-CoA + H2O + diphosphate | cytosol | 6.2.1.3 | AO090012000629 | -
r1337: Long-chain-fatty-acid-CoA ligase | ATP + oleic acid + CoA → AMP + oleoyl-CoA + H2O + diphosphate | cytosol | 6.2.1.3 | AO090012000402 | -
r1338: Long-chain-fatty-acid-CoA ligase | ATP + linoleate + CoA → AMP + linolenoyl-CoA + H2O + diphosphate | cytosol | 6.2.1.3 | AO090011000289 | -
r1339: Long-chain-fatty-acid-CoA ligase | ATP + linoleate + CoA → AMP + linolenoyl-CoA + H2O + diphosphate | cytosol | 6.2.1.3 | AO090003000186 | -
r1340: Long-chain-fatty-acid-CoA ligase | ATP + linoleate + CoA → AMP + linolenoyl-CoA + H2O + diphosphate | cytosol | 6.2.1.3 | AO090011000336 | -
r1341: Long-chain-fatty-acid-CoA ligase | ATP + linoleate + CoA → AMP + linolenoyl-CoA + H2O + diphosphate | cytosol | 6.2.1.3 | AO090012000629 | -
r1342: Long-chain-fatty-acid-CoA ligase | ATP + linoleate + CoA → AMP + linolenoyl-CoA + H2O + diphosphate | cytosol | 6.2.1.3 | AO090012000402 | -
r1343: Long-chain-fatty-acid-CoA ligase | ATP + octadecatrienoic acid + CoA → AMP + octadecatrienoyl-CoA + H2O + diphosphate | cytosol | 6.2.1.3 | AO090011000289 | -
r1344: Long-chain-fatty-acid-CoA ligase | ATP + octadecatrienoic acid + CoA → AMP + octadecatrienoyl-CoA + H2O + diphosphate | cytosol | 6.2.1.3 | AO090003000186 | -
r1345: Long-chain-fatty-acid-CoA ligase | ATP + octadecatrienoic acid + CoA → AMP + octadecatrienoyl-CoA + H2O + diphosphate | cytosol | 6.2.1.3 | AO090011000336 | -
r1346: Long-chain-fatty-acid-CoA ligase | ATP + octadecatrienoic acid + CoA → AMP + octadecatrienoyl-CoA + H2O + diphosphate | cytosol | 6.2.1.3 | AO090012000629 | -
r1347: Long-chain-fatty-acid-CoA ligase | ATP + octadecatrienoic acid + CoA → AMP + octadecatrienoyl-CoA + H2O + diphosphate | cytosol | 6.2.1.3 | AO090012000402 | -
r1348: Long-chain-fatty-acid-CoA ligase | ATP + CoA + free fatty acids → AMP + H2O + diphosphate + long-chain acyl-CoAs | cytosol | 6.2.1.3 | AO090011000289 | -
r1349: Long-chain-fatty-acid-CoA ligase | ATP + CoA + free fatty acids → AMP + H2O + diphosphate + long-chain acyl-CoAs | cytosol | 6.2.1.3 | AO090003000186 | -
r1350: Long-chain-fatty-acid-CoA ligase | ATP + CoA + free fatty acids → AMP + H2O + diphosphate + long-chain acyl-CoAs | cytosol | 6.2.1.3 | AO090011000336 | -
r1351: Long-chain-fatty-acid-CoA ligase | ATP + CoA + free fatty acids → AMP + H2O + diphosphate + long-chain acyl-CoAs | cytosol | 6.2.1.3 | AO090012000629 | -
r1352: Long-chain-fatty-acid-CoA ligase | ATP + CoA + free fatty acids → AMP + H2O + diphosphate + long-chain acyl-CoAs | cytosol | 6.2.1.3 | AO090012000402 | -
r1353: Very-long-chain acyl-CoA dehydrogenase | stearoyl-CoA + FAD → trans-octadec-2-enoyl-CoA + FADH2 | mitochondrion | 1.3.99.13 | AO090011000915 | -
r1356: Enoyl-CoA hydratase | trans-octadec-2-enoyl-CoA + H2O ⇌ 3-hydroxystearoyl-CoA | mitochondrion | 4.2.1.17 | AO090003001039 | -
r1357: 3-hydroxyacyl-CoA dehydrogenase | 3-hydroxystearoyl-CoA + NAD(+) ⇌ 3-oxostearoyl-CoA + NADH | mitochondrion | 1.1.1.35 | AO090003000003 and AO090003000164 and AO090012000573 and AO090012000581 and AO090120000404 | -
r1358: Acetyl-CoA C-acyltransferase | 3-oxostearoyl-CoA + CoA ⇌ acetyl-CoA + palmitoyl-CoA | mitochondrion | 2.3.1.16 | AO090010000261 and AO090011000630 and AO090038000558 | -
r1364: Acetyl-CoA C-acyltransferase | 3-oxopalmitoyl-CoA + CoA ⇌ acetyl-CoA + myristoyl-CoA | mitochondrion | 2.3.1.16 | AO090010000261 and AO090011000630 and AO090038000558 | -
r1370: Acetyl-CoA C-acyltransferase | 3-oxomyristoyl-CoA + CoA ⇌ acetyl-CoA + lauroyl-CoA | mitochondrion | 2.3.1.16 | AO090010000261 and AO090011000630 and AO090038000558 | -
r1376: Acetyl-CoA C-acyltransferase | 3-oxolauroyl-CoA + CoA ⇌ acetyl-CoA + decanoyl-CoA | mitochondrion | 2.3.1.16 | AO090010000261 and AO090011000630 and AO090038000558 | -
r1382: Acetyl-CoA C-acyltransferase | 3-oxodecanoyl-CoA + CoA ⇌ acetyl-CoA + octanoyl-CoA | mitochondrion | 2.3.1.16 | AO090010000261 and AO090011000630 and AO090038000558 | -
r1388: Acetyl-CoA C-acyltransferase | 3-oxooctanoyl-CoA + CoA ⇌ acetyl-CoA + hexanoyl-CoA | mitochondrion | 2.3.1.16 | AO090010000261 and AO090011000630 and AO090038000558 | -
r1393: Acetyl-CoA C-acyltransferase | 3-oxohexanoyl-CoA + CoA ⇌ acetyl-CoA + butyryl-CoA | mitochondrion | 2.3.1.16 | AO090010000261 and AO090011000630 and AO090038000558 | -
r1398: Acetyl-CoA C-acyltransferase | acetoacetyl-CoA + CoA ⇌ 2 acetyl-CoA | mitochondrion | 2.3.1.16 | AO090010000261 and AO090011000630 and AO090038000558 | -
r1394: Acyl-CoA dehydrogenase | butyryl-CoA + FAD → trans-but-2-enoyl-CoA + FADH2 | mitochondrion | 1.3.99.3 | AO090005001097 and AO090009000063 | -
r1396: Enoyl-CoA hydratase | trans-but-2-enoyl-CoA + H2O ⇌ 3-hydroxybutyryl-CoA | mitochondrion | 4.2.1.17 | AO090003001039 | -
r1397: 3-hydroxyacyl-CoA dehydrogenase | 3-hydroxybutyryl-CoA + NAD(+) ⇌ acetoacetyl-CoA + NADH | mitochondrion | 1.1.1.35 | AO090003000003 and AO090003000164 and AO090012000573 and AO090012000581 and AO090120000404 | -
r1395: Acyl-coenzyme A oxidase | butyryl-CoA + oxygen → trans-but-2-enoyl-CoA + hydrogen peroxide | mitochondrion | 1.3.3.6 | AO090011000414 | -
r1389: Acyl-CoA dehydrogenase | hexanoyl-CoA + FAD → trans-hex-2-enoyl-CoA + FADH2 | mitochondrion | 1.3.99.3 | AO090005001097 and AO090009000063 | -
r1391: Enoyl-CoA hydratase | trans-hex-2-enoyl-CoA + H2O ⇌ 3-hydroxyhexanoyl-CoA | mitochondrion | 4.2.1.17 | AO090003001039 | -
r1392: 3-hydroxyacyl-CoA dehydrogenase | 3-hydroxyhexanoyl-CoA + NAD(+) ⇌ 3-oxohexanoyl-CoA + NADH | mitochondrion | 1.1.1.35 | AO090003000003 and AO090003000164 and AO090012000573 and AO090012000581 and AO090120000404 | -
r1390: Acyl-coenzyme A oxidase | hexanoyl-CoA + oxygen → trans-hex-2-enoyl-CoA + hydrogen peroxide | mitochondrion | 1.3.3.6 | AO090011000414 | -
r1383: Very-long-chain acyl-CoA dehydrogenase | octanoyl-CoA + FAD → trans-oct-2-enoyl-CoA + FADH2 | mitochondrion | 1.3.99.13 | AO090011000915 | -
r1386: Enoyl-CoA hydratase | trans-oct-2-enoyl-CoA + H2O ⇌ 3-hydroxyoctanoyl-CoA | mitochondrion | 4.2.1.17 | AO090003001039 | -
r1387: 3-hydroxyacyl-CoA dehydrogenase | 3-hydroxyoctanoyl-CoA + NAD(+) ⇌ 3-oxooctanoyl-CoA + NADH | mitochondrion | 1.1.1.35 | AO090003000003 and AO090003000164 and AO090012000573 and AO090012000581 and AO090120000404 | -
r1384: Acyl-CoA dehydrogenase | octanoyl-CoA + FAD → trans-oct-2-enoyl-CoA + FADH2 | mitochondrion | 1.3.99.13 | AO090009000063 and AO090020000492 and AO090023000127 and AO090023000577 and AO090023001003 and AO090026000084 and AO090038000357 | -
r1385: Acyl-coenzyme A oxidase | octanoyl-CoA + oxygen → trans-oct-2-enoyl-CoA + hydrogen peroxide | mitochondrion | 1.3.3.6 | AO090011000414 | -
r1377: Very-long-chain acyl-CoA dehydrogenase | decanoyl-CoA + FAD → trans-dec-2-enoyl-CoA + FADH2 | mitochondrion | 1.3.99.13 | AO090011000915 | -
r1380: Enoyl-CoA hydratase | trans-dec-2-enoyl-CoA + H2O ⇌ 3-hydroxydecanoyl-CoA | mitochondrion | 4.2.1.17 | AO090003001039 | -
r1381: 3-hydroxyacyl-CoA dehydrogenase | 3-hydroxydecanoyl-CoA + NAD(+) ⇌ 3-oxodecanoyl-CoA + NADH | mitochondrion | 1.1.1.35 | AO090003000003 and AO090003000164 and AO090012000573 and AO090012000581 and AO090120000404 | -
r1378: Acyl-CoA dehydrogenase | decanoyl-CoA + FAD → trans-dec-2-enoyl-CoA + FADH2 | mitochondrion | 1.3.99.13 | AO090009000063 and AO090020000492 and AO090023000127 and AO090023000577 and AO090023001003 and AO090026000084 and AO090038000357 | -
r1379: Acyl-coenzyme A oxidase | decanoyl-CoA + oxygen → trans-dec-2-enoyl-CoA + hydrogen peroxide | mitochondrion | 1.3.3.6 | AO090011000414 | -
r1371: Very-long-chain acyl-CoA dehydrogenase | lauroyl-CoA + FAD → trans-dodec-2-enoyl-CoA + FADH2 | mitochondrion | 1.3.99.13 | AO090011000915 | -
r1374: Enoyl-CoA hydratase | trans-dodec-2-enoyl-CoA + H2O ⇌ 3-hydroxylauroyl-CoA | mitochondrion | 4.2.1.17 | AO090003001039 | -
r1375: 3-hydroxyacyl-CoA dehydrogenase | 3-hydroxylauroyl-CoA + NAD(+) ⇌ 3-oxolauroyl-CoA + NADH | mitochondrion | 1.1.1.35 | AO090003000003 and AO090003000164 and AO090012000573 and AO090012000581 and AO090120000404 | -
r1372: Acyl-CoA dehydrogenase | lauroyl-CoA + FAD → trans-dodec-2-enoyl-CoA + FADH2 | mitochondrion | 1.3.99.13 | AO090009000063 and AO090020000492 and AO090023000127 and AO090023000577 and AO090023001003 and AO090026000084 and AO090038000357 | -
r1373: Acyl-coenzyme A oxidase | lauroyl-CoA + oxygen → trans-dodec-2-enoyl-CoA + hydrogen peroxide | mitochondrion | 1.3.3.6 | AO090011000414 | -
r1365: Very-long-chain acyl-CoA dehydrogenase | myristoyl-CoA + FAD → trans-tetradec-2-enoyl-CoA + FADH2 | mitochondrion | 1.3.99.13 | AO090011000915 | -
r1368: Enoyl-CoA hydratase | trans-tetradec-2-enoyl-CoA + H2O ⇌ 3-hydroxymyristoyl-CoA | mitochondrion | 4.2.1.17 | AO090003001039 | -
r1369: 3-hydroxyacyl-CoA dehydrogenase | 3-hydroxymyristoyl-CoA + NAD(+) ⇌ 3-oxomyristoyl-CoA + NADH | mitochondrion | 1.1.1.35 | AO090003000003 and AO090003000164 and AO090012000573 and AO090012000581 and AO090120000404 | -
r1366: Acyl-CoA dehydrogenase | myristoyl-CoA + FAD → trans-tetradec-2-enoyl-CoA + FADH2 | mitochondrion | 1.3.99.13 | AO090009000063 and AO090020000492 and AO090023000127 and AO090023000577 and AO090023001003 and AO090026000084 and AO090038000357 | -
r1367: Acyl-coenzyme A oxidase | myristoyl-CoA + oxygen → trans-tetradec-2-enoyl-CoA + hydrogen peroxide | mitochondrion | 1.3.3.6 | AO090011000414 | -
r1359: Very-long-chain acyl-CoA dehydrogenase | palmitoyl-CoA + FAD → trans-hexadec-2-enoyl-CoA + FADH2 | mitochondrion | 1.3.99.13 | AO090011000915 | -
r1362: Enoyl-CoA hydratase | trans-hexadec-2-enoyl-CoA + H2O ⇌ 3-hydroxypalmitoyl-CoA | mitochondrion | 4.2.1.17 | AO090003001039 | -
r1363: 3-hydroxyacyl-CoA dehydrogenase | 3-hydroxypalmitoyl-CoA + NAD(+) ⇌ 3-oxopalmitoyl-CoA + NADH | mitochondrion | 1.1.1.35 | AO090003000003 and AO090003000164 and AO090012000573 and AO090012000581 and AO090120000404 | -
r1360: Acyl-CoA dehydrogenase | palmitoyl-CoA + FAD → trans-hexadec-2-enoyl-CoA + FADH2 | mitochondrion | 1.3.99.13 | AO090009000063 and AO090020000492 and AO090023000127 and AO090023000577 and AO090023001003 and AO090026000084 and AO090038000357 | -
r1361: Acyl-coenzyme A oxidase | palmitoyl-CoA + oxygen → trans-hexadec-2-enoyl-CoA + hydrogen peroxide | mitochondrion | 1.3.3.6 | AO090011000414 | -
r1354: Acyl-CoA dehydrogenase | stearoyl-CoA + FAD → trans-octadec-2-enoyl-CoA + FADH2 | mitochondrion | 1.3.99.13 | AO090009000063 and AO090020000492 and AO090023000127 and AO090023000577 and AO090023001003 and AO090026000084 and AO090038000357 | -
r1355: Acyl-coenzyme A oxidase | stearoyl-CoA + oxygen → trans-octadec-2-enoyl-CoA + hydrogen peroxide | mitochondrion | 1.3.3.6 | AO090011000414 | -

Genes: AO090011000289, AO090003000186, AO090011000336, AO090012000629, AO090012000402, AO090011000915, AO090009000063, AO090020000492, AO090023000127, AO090023000577, AO090023001003, AO090026000084, AO090038000357, AO090011000414, AO090003001039, AO090003000003, AO090003000164, AO090012000573, AO090012000581, AO090120000404, AO090010000261, AO090011000630, AO090038000558, AO090005001097